L-threonine biosynthesis in Oryza nivara

Class: Amino-acid biosynthesis. Proteins placed by automatic annotation (unreviewed entries).

Sub-pathway: L-threonine from L-aspartate
Step 1 of 5: aspartate kinase (EC 2.7.2.4). Genes: ONIVA01G48640 (A0A0E0FY99), ONIVA03G43150 (A0A0E0GWK1), ONIVA12G09540 (A0A0E0J9F2)
  L-aspartate + ATP = 4-phospho-L-aspartate + ADP [RHEA:23776]
Step 1 of 5: aspartate kinase (EC 2.7.2.4); homoserine dehydrogenase (EC 1.1.1.3). Genes: ONIVA09G04440 (A0A0E0IHK0)
  L-aspartate + ATP = 4-phospho-L-aspartate + ADP [RHEA:23776]
  L-homoserine + NAD(+) = L-aspartate 4-semialdehyde + NADH + H(+) [RHEA:15757]
  L-homoserine + NADP(+) = L-aspartate 4-semialdehyde + NADPH + H(+) [RHEA:15761]
Step 1 of 5: aspartate kinase (EC 2.7.2.4); homoserine dehydrogenase (EC 1.1.1.3). Genes: ONIVA08G12140 (A0A0E0IAK1)
  L-aspartate + ATP = 4-phospho-L-aspartate + ADP [RHEA:23776]
  L-homoserine + NADP(+) = L-aspartate 4-semialdehyde + NADPH + H(+) [RHEA:15761]
Step 3 of 5: homoserine dehydrogenase (EC 1.1.1.3). Genes: ONIVA04G28950 (A0A0E0H7T2)
  L-homoserine + NAD(+) = L-aspartate 4-semialdehyde + NADH + H(+) [RHEA:15757]
Step 3 of 5: homoserine dehydrogenase (EC 1.1.1.3). Genes: ONIVA11G01750 (A0A0E0IXN9)
  L-homoserine + NADP(+) = L-aspartate 4-semialdehyde + NADPH + H(+) [RHEA:15761]
Step 4 of 5: homoserine kinase (EC 2.7.1.39). Genes: ONIVA02G41270 (A0A0E0GFD0)
  L-homoserine + ATP = O-phospho-L-homoserine + ADP + H(+) [RHEA:13985]
Step 5 of 5: threonine synthase (EC 4.2.3.1). Genes: ONIVA01G31330 (A0A0E0FRL8), ONIVA05G25990 (A0A0E0HHS7)
  O-phospho-L-homoserine + H2O = L-threonine + phosphate [RHEA:10840]

Not placed at a step:
Other members. Genes: ONIVA03G36480 (A0A0E0GU42), ONIVA12G09540 (A0A0E0J9F1)
